Fatty acid biosynthesis in Triticum aestivum

Class: Lipid metabolism. Proteins placed by automatic annotation (unreviewed entries).

Member: 3-oxoacyl-[acyl-carrier-protein] reductase (EC 1.1.1.100). Genes: LOC123189013 (A0A3B6AYX5), LOC123045271 (A0A3B6C6I8), LOC123053106 (A0A3B6DDY7), LOC123123388 (A0A3B6KPI9), LOC123113873 (A0A3B6LVX4), TraesCS5D02G474500 (A0A3B6N0C3)
  a (3R)-hydroxyacyl-[ACP] + NADP(+) = a 3-oxoacyl-[ACP] + NADPH + H(+) [RHEA:17397]
Member: very-long-chain 3-oxoacyl-CoA synthase (EC 2.3.1.199). Genes: B6CEX9, LOC123098672 (W5EIQ2), LOC123068800 (A0A3B5Y6F2), LOC123069222 (A0A3B5Y6N0), LOC123146880 (A0A3B5Z4I9), LOC123183181 (A0A3B6A187), LOC123183220 (A0A3B6A2V0), LOC123084705 (A0A3B6HML7), LOC123084837 (A0A3B6HQU6), LOC123085176 (A0A3B6HSD8), LOC123086141 (A0A3B6HT30), LOC123085149 (A0A3B6HT60), LOC123092777 (A0A3B6IRC5), LOC123093245 (A0A3B6IWJ9), LOC123096944 (A0A3B6JJ41), LOC123098077 (A0A3B6JKD6), LOC100270666 (A0A3B6JKZ8), LOC123098513 (A0A3B6JPG1), LOC123131917 (A0A3B6NLJ6), LOC123127265 (A0A3B6NP43), LOC123135914 (A0A3B6PIC2), TraesCS6B02G207000 (A0A3B6PKV2), TraesCS6D02G071600 (A0A3B6QAK8), LOC123144345 (A0A3B6QGC3), LOC123148135 (A0A3B6RME6), LOC123157783 (A0A3B6SM99), LOC123165419 (A0A3B6TM31), A0A3G2YW47
  a very-long-chain acyl-CoA + malonyl-CoA + H(+) = a very-long-chain 3-oxoacyl-CoA + CO2 + CoA [RHEA:32727]
Member: very-long-chain (3R)-3-hydroxyacyl-CoA dehydratase (EC 4.2.1.134). Genes: LOC123172493 (A0A080YUP7), LOC123059144 (A0A3B5Y2L3), LOC123093603 (A0A3B5YZW5), LOC123136094 (A0A3B5YZZ1), LOC123182270 (A0A3B5ZYJ9), LOC123060151 (A0A3B6ECN5), LOC123057821 (A0A3B6ECP0), LOC123063715 (A0A3B6ETR7), LOC123068635 (A0A3B6FFZ4), LOC123064819 (A0A3B6FJM9), LOC123064820 (A0A3B6FKJ5), LOC123073970 (A0A3B6GLB8), LOC123077160 (A0A3B6GNA2), LOC123073971 (A0A3B6GQJ3), LOC123081023 (A0A3B6H766), TraesCS4B02G268500 (A0A3B6IWY1), LOC123134720 (A0A3B6PR22), TraesCSU02G055800 (A0A3B6UAL3)
  a very-long-chain (3R)-3-hydroxyacyl-CoA = a very-long-chain (2E)-enoyl-CoA + H2O [RHEA:45812]
Other members. Genes: LOC123077607 (A0A3B5XTT6), LOC123076631 (A0A3B5XU83), LOC123077258 (A0A3B5XV84), LOC123045237 (A0A3B5XY83), LOC123046355 (A0A3B5Y5A4), TraesCS1A02G392800 (A0A3B5Y5Z8), LOC123183346 (A0A3B5Y7G6), LOC123105435 (A0A3B5YR89), LOC123085848 (A0A3B5YRJ4), LOC123085574 (A0A3B5YSE4), LOC123121063 (A0A3B5YVD4), LOC123097465 (A0A3B5Z3Y9), LOC123145550 (A0A3B5Z4C8), LOC123163769 (A0A3B5ZNA7), TraesCS1D02G051800 (A0A3B5ZP47), LOC123163563 (A0A3B5ZPI4), LOC123180032 (A0A3B5ZQ10), LOC123181016 (A0A3B5ZTU2), LOC123174842 (A0A3B5ZZW8), LOC123176447 (A0A3B6A279), LOC123176322 (A0A3B6A2H2), LOC123184201 (A0A3B6AP08), LOC123186328 (A0A3B6B745), LOC123042381 (A0A3B6CEM2), LOC123039525 (A0A3B6CEM8), LOC123050332 (A0A3B6DLA8), LOC123050334 (A0A3B6DLJ4), LOC123061981 (A0A3B6EI89), LOC123059128 (A0A3B6ERF6), LOC123070683 (A0A3B6FPR6), LOC123079091 (A0A3B6GYY8), LOC123075373 (A0A3B6H4G6), LOC123084879 (A0A3B6HRY2), LOC123087387 (A0A3B6HZL3), LOC123083432 (A0A3B6I2E4), LOC123093211 (A0A3B6IT15), LOC123099314 (A0A3B6JBR7), LOC123099312 (A0A3B6JD94), LOC123098476 (A0A3B6JM20), LOC123106652 (A0A3B6KDL2), TraesCS5A02G195500 (A0A3B6KI03), LOC123107462 (A0A3B6KLV7), LOC123104459 (A0A3B6KMK9), LOC123121334 (A0A3B6LLE5), LOC123112756 (A0A3B6LQI2), LOC123112754 (A0A3B6LQT6), LOC123124100 (A0A3B6MJI5), TraesCS5D02G089800 (A0A3B6MLX8), TraesCS5D02G195500 (A0A3B6MRD5), LOC123122232 (A0A3B6MTU6), LOC123122234 (A0A3B6MVA4), LOC123123742 (A0A3B6N3G0), TraesCS6A02G026800 (A0A3B6NJ29), LOC123129986 (A0A3B6NJU8), LOC123129989 (A0A3B6NK26), LOC123128295 (A0A3B6NU38), LOC123131105 (A0A3B6NW46), LOC123139638 (A0A3B6NWK6), LOC123129184 (A0A3B6NXK6), LOC123138663 (A0A3B6PDN0), TraesCS6B02G033500 (A0A3B6PEZ1), LOC123138148 (A0A3B6PNE7), TraesCS6B02G373000 (A0A3B6PT69), LOC123134718 (A0A3B6PT89), TraesCS6B02G422900 (A0A3B6PUN7), LOC123140104 (A0A3B6PW71), LOC123145404 (A0A3B6QHS9), LOC123146095 (A0A3B6QKF0), LOC123141931 (A0A3B6QMD3), LOC123147433 (A0A3B6R964), LOC123152742 (A0A3B6R9N8), LOC123150063 (A0A3B6RCW4), LOC123154417 (A0A3B6RD75), LOC123153034 (A0A3B6RD80), LOC123147598 (A0A3B6RDC0), LOC123150819 (A0A3B6RGC8), LOC123150690 (A0A3B6RGH4), LOC123152534 (A0A3B6RGI0), LOC123146994 (A0A3B6RSB5), LOC123161816 (A0A3B6S7Z9), TraesCS7B02G006300 (A0A3B6S8V0), LOC123162598 (A0A3B6SBF1), LOC123161291 (A0A3B6SBU8), TraesCS7B02G113300 (A0A3B6SEJ0), LOC123166772 (A0A3B6SGF1), LOC123162572 (A0A3B6SH39), TraesCS7B02G449000 (A0A3B6SKY2), LOC123162695 (A0A3B6ST83), TraesCS7D02G029500 (A0A3B6T7V9), LOC123170272 (A0A3B6TCI9), LOC123169747 (A0A3B6TCX9), LOC123167711 (A0A3B6TDA3), TraesCS7D02G102000 (A0A3B6TDM6), LOC123171011 (A0A3B6TGS7), LOC123167050 (A0A3B6TH53), TraesCS7D02G035700 (A0A3B6TIL3), LOC123171579 (A0A3B6TJG6), TraesCS7D02G102400 (A0A3B6TJH1), LOC123164205 (A0A3B6TJH6), TraesCS7D02G102800 (A0A3B6TKN3), LOC123169500 (A0A3B6TMH3), LOC123167808 (A0A3B6TP62), LOC123170808 (A0A3B6TSX7), LOC123090533 (A0A3B6U7D2), LOC123175596 (A0A3B6UBP7), A0A3G2YW34, A0A3G2YW50, LOC123066328 (A0A9R1FNZ1)
